assimilatory sulfate reduction II

Organism: Triticum urartu
Source: WheataCyc enzyme list, placed on PMN pathways by enzyme name (computationally predicted pathway/genome database)

Identifier: SULFMETII-PWY
Synonyms: sulfur metabolism; sulfur assimilation
Pathway class: Assimilatory Sulfate Reduction
Linked pathways: adenosine 5'-phosphosulfate -> sulfate activation for sulfonation; hydrogen sulfide -> L-cysteine biosynthesis I
Evidence in the reference record: computational

Summary (from the reference record of this pathway):
Plants serve as nutritional sulfur sources for animals. In higher plants, sulfur metabolism starts with sulfate which is acquired from soil by plant roots. The uptake of sulfate into roots and subsequent transport to leaves are mediated by sulfate transporter(s). Sulfate must be reduced before it can be incorporated into organic compounds. The reduction of sulfate to sulfide involves several intermediates. First, sulfur is activated to APS (adenosine 5'-phosphosulfate). Next, the activated form, APS, enters either the reductive sulfate assimilation pathway involving APS reductase and sulfite reductase, or the sulfation pathway involving APS kinase. The sulfation pathway is a minor pathway for sulfate assimilation. Its product PAPS is used as a sulfuryl donor in sulfotransferase reactions where a sulfate group is added to an oxygen moiety to form a sulfate ester bond. One example is the biosynthesis of glucosinolates. In the reductive assimilation pathway, sulfide is incorporated into cysteine, and later into methionine (L-methionine biosynthesis II (plants)), which are the two major sulfur-containing organic compounds in plants. Interesting points of the pathway enzymes: OAS thiol-lyase (OAS-TL) and serine acetyltransferase (SAT) can form an enzyme complex and the formation of the complex is thought to play an important role in enzyme regulation. In the complex form, SAT activity is high, whereas OAS-TL activity is low. When the complex dissociates, SAT becomes inactive and OAS-TL is more active. The formation of the complex is regulated by the concentration of OAS (O-acetylserine) and sulfide, where OAS triggers the dissociation of the complex and sulfide counteracts the effect of OAS. When sulfur supply is available, the enzyme complex forms and more OAS accumulate by active SAT. OAS is subsequently converted to cysteine by free, unbound OAS-TL which is in excess supply in the cell. When the plant is under deficient sulfur supply, OAS accumulates as a result. OAS triggers the dissociation of the complex and SAT becomes inactive to ensure no additional OAS is generated. Regulation of the pathway: In addition to the above mentioned enzyme regulation mechanism, sulfate assimilation is developmentally regulated. The highest activities of sulfate assimilation enzymes are found in growing tissues including young leaves and root tips where there is a high demand for cysteine and metionine for protein biosynthesis. The pathway is also regulated by supply of the reductants, glutathione for APS reductase and ferredoxin for sulfite reductase. In photosynthetic leaves, photosynthesis is the ultimate source of electrons. In leaves, the activity of sulfite reductase was shown directly linked to circadian phasing. Gene expression of sulfate assimilation enzymes is also found induced by sulfur deficiency conditions, exposure of plants to heavy metals, and oxidative stress. See more in reviews[PMID 16307301].

Steps:
1. H+ + sulfate + ATP => adenosine 5'-phosphosulfate + diphosphate (EC 2.7.7.4; SULFATE-ADENYLYLTRANS-RXN)
   enzyme: sulfate adenylyltransferase, encoded by TuG1812G0200000369.01, TuG1812G0500004119.01
2. adenosine 5'-phosphosulfate + 2 glutathione => 2 H+ + sulfite + AMP + glutathione disulfide (EC 1.8.4.9; 1.8.4.9-RXN)
   enzyme: adenylyl-sulfate reductase (glutathione), encoded by TuG1812G0200002798.01
3. sulfite + 6 reduced ferredoxin [iron-sulfur] cluster + 8 H+ => hydrogen sulfide + 6 oxidized ferredoxin [iron-sulfur] cluster + 3 H2O (EC 1.8.7.1; SULFITE-REDUCTASE-FERREDOXIN-RXN)
   enzyme: octaheme sulfite reductase, encoded by TuG1812S0002891100.01

Genes (4): TuG1812G0200000369.01, TuG1812G0500004119.01, TuG1812G0200002798.01, TuG1812S0002891100.01
